# Nucleotide metabolism

Organism: Brachypodium distachyon
Source: MapMan bin assignment (PLAZA 5.0)

Nucleotide metabolism > purines (62):
- Bradi1g11466
- Bradi1g32100
- Bradi4g24880
- Bradi5g26410
- LOC100821742 (uric acid degradation bifunctional protein TTL)
- LOC100822074 (adenylate kinase 3)
- LOC100822243 (probable phosphoribosylformylglycinamidine synthase, chloroplastic/mitochondrial)
- LOC100822383 (adenosine deaminase-like protein)
- LOC100822689 (adenosine deaminase-like protein)
- LOC100823819 (adenine phosphoribosyltransferase 1)
- LOC100824363 (guanine deaminase)
- LOC100824618 (probable uridine nucleosidase 1)
- LOC100825126 (adenine phosphoribosyltransferase 4)
- LOC100825138 (adenylosuccinate lyase)
- LOC100826949 (phosphoribosylformylglycinamidine cyclo-ligase, chloroplastic)
- LOC100827842 (adenine phosphoribosyltransferase 2)
- LOC100827925 (inosine-5'-monophosphate dehydrogenase)
- LOC100827961 (xanthine dehydrogenase)
- LOC100828037 (probable uridine nucleosidase 2)
- LOC100828081 (probable ADP,ATP carrier protein At5g56450)
- LOC100828429 (probable adenylate kinase 1, chloroplastic)
- LOC100829436 (phosphoribosylaminoimidazole-succinocarboxamide synthase, chloroplastic)
- LOC100830252 (phosphoribosylamine--glycine ligase)
- LOC100831081 (adenine/guanine permease AZG2)
- LOC100831654 (GMP synthase [glutamine-hydrolyzing])
- LOC100832540 (probable ureidoglycolate hydrolase)
- LOC100832826 (phosphoribosylglycinamide formyltransferase, chloroplastic)
- LOC100832978 (bifunctional purine biosynthesis protein PurH)
- LOC100833921 (probable apyrase 6)
- LOC100835283 (probable allantoate deiminase)
- LOC100835695 (probable phosphoribosylformylglycinamidine synthase, chloroplastic/mitochondrial)
- LOC100836433 (amidophosphoribosyltransferase, chloroplastic)
- LOC100836497 (probable ureidoglycolate hydrolase)
- LOC100836904 (cytosolic purine 5'-nucleotidase)
- LOC100837563 (hypoxanthine-guanine phosphoribosyltransferase)
- LOC100838315 (probable apyrase 6)
- LOC100838776 (adenine/guanine permease AZG1)
- LOC100838929 (adenosine kinase 2)
- LOC100839183 (probable (S)-ureidoglycine aminohydrolase)
- LOC100839999 (phosphoribosylamine--glycine ligase)
- LOC100840281 (probable adenylate kinase 6, chloroplastic)
- LOC100840405 (phosphoribosylaminoimidazole carboxylase, chloroplastic)
- LOC100840524 (probable AMP deaminase)
- LOC100840739 (adenylate kinase, chloroplastic)
- LOC100840891 (probable AMP deaminase)
- LOC100841354 (phosphoribosylglycinamide formyltransferase, chloroplastic)
- LOC100841380 (adenylosuccinate synthetase 2, chloroplastic)
- LOC100841449 (probable adenylate kinase 7, mitochondrial)
- LOC100841735 (amidophosphoribosyltransferase, chloroplastic)
- LOC100841871 (guanylate kinase 1)
- LOC100842948 (uncharacterized LOC100842948)
- LOC100843695 (guanine deaminase)
- LOC100843709 (adenylosuccinate synthetase, chloroplastic)
- LOC100844761 (uncharacterized LOC100844761)
- LOC100845045 (adenosine kinase 2)
- LOC100845101 (probable adenylate kinase 5, chloroplastic)
- LOC100845323 (probable uridine nucleosidase 2)
- LOC100845330 (guanylate kinase 1)
- LOC100845980 (uricase)
- LOC100846064 (guanylate kinase 2, chloroplastic/mitochondrial)
- LOC100846581 (equilibrative nucleotide transporter 3)
- LOC100846681 (phosphoribosylaminoimidazole-succinocarboxamide synthase, chloroplastic)

Nucleotide metabolism > pyrimidines (33):
LOC100821297, LOC100821601, LOC100821851, LOC100822932, LOC100823260, LOC100823696, LOC100824380, LOC100825346, LOC100827799, LOC100828089, LOC100829558, LOC100833234, LOC100834103, LOC100834202, LOC100834404, LOC100835737, LOC100836311, LOC100836627, LOC100836868, LOC100836940, LOC100837635, LOC100839092, LOC100840869, LOC100841564, LOC100841790,
LOC100844077, LOC100845801, LOC100845896, LOC100846103, LOC100846155, LOC100846619, LOC100846647, LOC100846794

Nucleotide metabolism > deoxynucleotides (16):
- Bradi2g14210
- LOC100829783 (deoxynucleoside triphosphate triphosphohydrolase SAMHD1 homolog)
- LOC100832858 (deoxycytidylate deaminase)
- LOC100832889 (ribonucleoside-diphosphate reductase small chain)
- LOC100832991 (putative bifunctional dihydrofolate reductase-thymidylate synthase)
- LOC100835449 (thymidine kinase)
- LOC100837014 (deoxyuridine 5'-triphosphate nucleotidohydrolase)
- LOC100837664 (uncharacterized LOC100837664)
- LOC100839518 (ribonucleoside-diphosphate reductase large subunit)
- LOC100840293 (ribonucleoside-diphosphate reductase small chain)
- LOC100842339 (uncharacterized LOC100842339)
- LOC100844446 (ribonucleoside-diphosphate reductase large subunit)
- LOC100846276 (thymidylate kinase)
- NDPK1 (nucleoside diphosphate kinase)
- NDPK2 (nucleoside diphosphate kinase 1-like)
- NDPK3 (nucleoside diphosphate kinase 2, chloroplastic)

Identifier: 6
Child terms with annotated genes: Nucleotide metabolism > purines (62); Nucleotide metabolism > pyrimidines (33); Nucleotide metabolism > deoxynucleotides (16)
